Streptomycin biosynthesis - Sulfuriroseicoccus oceanibius
KEGG pathway soa00521
Organism: Sulfuriroseicoccus oceanibius (Prokaryotes > Bacteria > Verrucomicrobiota > Sulfuriroseicoccus)
Genes are placed on KEGG's reference pathway by orthology. The organism may not use every step.
Class: Metabolism > Biosynthesis of other secondary metabolites

[dTDP-L-Rha biosynthesis, Glc-1P => dTDP-L-Rha (module M00793, complete in this genome)]
(1) D-Glucose 1-phosphate => dTDP-glucose. dTTP + D-Glucose 1-phosphate <=> Diphosphate + dTDP-glucose (R02328, EC 2.7.7.24). Catalysed by glucose-1-phosphate thymidylyltransferase: rfbA (G3M56_001190).
(2) dTDP-glucose => dTDP-4-oxo-6-deoxy-D-glucose. dTDP-glucose <=> dTDP-4-oxo-6-deoxy-D-glucose + H2O (R06513, EC 4.2.1.46). Catalysed by dTDP-glucose 4,6-dehydratase: rfbB (G3M56_001910).
(3) dTDP-4-oxo-6-deoxy-D-glucose <=> dTDP-4-dehydro-beta-L-rhamnose (R06514, EC 5.1.3.13). Catalysed by dTDP-4-dehydrorhamnose 3,5-epimerase: G3M56_001195.
(4) dTDP-4-dehydro-beta-L-rhamnose => dTDP-L-rhamnose. dTDP-L-rhamnose + NADP+ <=> dTDP-4-dehydro-beta-L-rhamnose + NADPH + H+ (R02777, EC 1.1.1.133). Catalysed by dTDP-4-dehydrorhamnose reductase: rfbD (G3M56_001665).

[Further reactions]
D-Glucose 1-phosphate <=> D-Glucose 6-phosphate (R08639, EC 5.4.2.2). Catalysed by phosphoglucomutase: G3M56_009830.
1D-myo-Inositol 3-phosphate => myo-Inositol. 1D-myo-Inositol 3-phosphate + H2O <=> myo-Inositol + Orthophosphate (R01187, EC 3.1.3.25). Catalysed by myo-inositol-1(or 4)-monophosphatase: G3M56_001745, G3M56_001885.
D-Glucose => D-Glucose 6-phosphate. ATP + D-Glucose <=> ADP + D-Glucose 6-phosphate (R00299, EC 2.7.1.2). Catalysed by glucokinase: G3M56_000770, G3M56_002155.

[Modules complete in this genome]
dTDP-L-Rha biosynthesis, Glc-1P => dTDP-L-Rha (M00793)
